Organism: Xylanimonas cellulosilytica DSM 15894, genome GCF_000024965.1 (Actinomycetota); 8 of 10 orthologous groups of one pathway present.

- ThrA, Homoserine dehydrogenase (COG0460; EC 1.1.1.3): XCEL_RS12410 (WP_012879222.1, 439 aa)
  (1) L-homoserine + NAD(+) = L-aspartate 4-semialdehyde + NADH + H(+). (2) L-homoserine + NADP(+) = L-aspartate 4-semialdehyde + NADPH + H(+)
- MetC, Cystathionine gamma-synthase (COG0626; EC 2.5.1.48): XCEL_RS11515 (WP_012879050.1, 378 aa), XCEL_RS13285 (WP_012879394.1, 406 aa), XCEL_RS15670 (WP_012879863.1, 428 aa)
  O-succinyl-L-homoserine + L-cysteine = L,L-cystathionine + succinate + H(+)
- MET2, Homoserine O-acetyltransferase (COG2021; EC 2.3.1.31): XCEL_RS15075 (WP_012879750.1, 399 aa)
  L-homoserine + acetyl-CoA = O-acetyl-L-homoserine + CoA
- MET17, O-acetylhomoserine sulfhydrylase (COG2873; EC 2.5.1.49): XCEL_RS15070 (WP_012879749.1, 461 aa)
  O-acetyl-L-homoserine + methanethiol = L-methionine + acetate + H(+)
- MetE, Methionine synthase II (cobalamin-independent) (COG0620; EC 2.1.1.14): XCEL_RS09230 (WP_012878602.1, 776 aa)
  5-methyltetrahydropteroyltri-L-glutamate + L-homocysteine = tetrahydropteroyltri-L-glutamate + L-methionine
- MetH1, Methionine synthase I (cobalamin-dependent), methyltransferase domain (COG0646; EC 2.1.1.13): XCEL_RS09760 (WP_012878701.1, 1193 aa)
  (6S)-5-methyl-5,6,7,8-tetrahydrofolate + L-homocysteine = (6S)-5,6,7,8-tetrahydrofolate + L-methionine
- MetH2, Methionine synthase I, cobalamin-binding domain (COG1410; EC 2.1.1.13): XCEL_RS09760 (WP_012878701.1, 1193 aa)
  (6S)-5-methyl-5,6,7,8-tetrahydrofolate + L-homocysteine = (6S)-5,6,7,8-tetrahydrofolate + L-methionine
- MetK, S-adenosylmethionine synthetase (COG0192; EC 2.5.1.6): XCEL_RS08625 (WP_012878483.1, 400 aa)
  L-methionine + ATP + H2O = S-adenosyl-L-methionine + phosphate + diphosphate
Not found in this genome: MetA (COG1897), MetK2 (COG1812)

Pathway or system: Methionine biosynthesis.
